AGORA2 Enterococcus faecium ERR2221317: Glyoxylate and dicarboxylate metabolism
Organism: Enterococcus faecium ERR2221317
3 reactions and 3 genes.

- H+ + (S)-lactaldehyde + NADH <-> (S)-propane-1,2-diol + NAD+ in the cytosol. lacaldehyde reductase (S-propane-1,2-diol forming) (EC 1.1.1.77), encoded by ERR2221317.contigs.RAST.CDS.2420. Rhea 15936; KEGG R02258; MetaNetX MNXR95714.
- 2-Hydroxy-3-oxopropanoate + H+ + NADH -> D-glycerate + NAD+ in the cytosol. tartronate semialdehyde reductase irreversible, encoded by ERR2221317.contigs.RAST.CDS.1737 or ERR2221317.contigs.RAST.CDS.2796.
- 2-Hydroxy-3-oxopropanoate + H+ + NADPH <-> D-glycerate + NADP+ in the cytosol. tartronate semialdehyde reductase, NADP (EC 1.1.1.60), encoded by ERR2221317.contigs.RAST.CDS.1737 or ERR2221317.contigs.RAST.CDS.2796. MetaNetX MNXR6034.